IMP biosynthesis via de novo pathway in Litorilituus lipolyticus

Class: Purine metabolism. Proteins placed by automatic annotation (unreviewed entries).

Sub-pathway: IMP from 5-formamido-1-(5-phospho-D-ribosyl)imidazole-4-carboxamide
Step 1 of 1: IMP cyclohydrolase (EC 3.5.4.10); phosphoribosylaminoimidazolecarboxamide formyltransferase (EC 2.1.2.3). Genes: purH (EPA86_10085, A0A502L4C5)
  IMP + H2O = 5-formamido-1-(5-phospho-D-ribosyl)imidazole-4-carboxamide [RHEA:18445]
  (6R)-10-formyltetrahydrofolate + 5-amino-1-(5-phospho-beta-D-ribosyl)imidazole-4-carboxamide = 5-formamido-1-(5-phospho-D-ribosyl)imidazole-4-carboxamide + (6S)-5,6,7,8-tetrahydrofolate [RHEA:22192]

Sub-pathway: N(1)-(5-phospho-D-ribosyl)glycinamide from 5-phospho-alpha-D-ribose 1-diphosphate
Step 1 of 2: amidophosphoribosyltransferase (EC 2.4.2.14). Genes: purF (EPA86_00250, A0A502L9Z1)
  5-phospho-beta-D-ribosylamine + L-glutamate + diphosphate = 5-phospho-alpha-D-ribose 1-diphosphate + L-glutamine + H2O [RHEA:14905]
Step 2 of 2: phosphoribosylamine--glycine ligase (EC 6.3.4.13). Genes: purD (EPA86_10075, A0A502KYB4)
  5-phospho-beta-D-ribosylamine + glycine + ATP = N(1)-(5-phospho-beta-D-ribosyl)glycinamide + ADP + phosphate + H(+) [RHEA:17453]

Sub-pathway: N(2)-formyl-N(1)-(5-phospho-D-ribosyl)glycinamide from N(1)-(5-phospho-D-ribosyl)glycinamide (10-formyl THF route)
Step 1 of 1: phosphoribosylglycinamide formyltransferase 1 (EC 2.1.2.2). Genes: purN (EPA86_06800, A0A502L2I5)
  N(1)-(5-phospho-beta-D-ribosyl)glycinamide + (6R)-10-formyltetrahydrofolate = N(2)-formyl-N(1)-(5-phospho-beta-D-ribosyl)glycinamide + (6S)-5,6,7,8-tetrahydrofolate + H(+) [RHEA:15053]

Sub-pathway: 5-amino-1-(5-phospho-D-ribosyl)imidazole from N(2)-formyl-N(1)-(5-phospho-D-ribosyl)glycinamide
Step 1 of 2: phosphoribosylformylglycinamidine synthase (EC 6.3.5.3). Genes: purL (EPA86_06030, A0A502L1K9)
  N(2)-formyl-N(1)-(5-phospho-beta-D-ribosyl)glycinamide + L-glutamine + ATP + H2O = 2-formamido-N(1)-(5-O-phospho-beta-D-ribosyl)acetamidine + L-glutamate + ADP + phosphate + H(+) [RHEA:17129]
Step 2 of 2: phosphoribosylformylglycinamidine cyclo-ligase (EC 6.3.3.1). Genes: purM (EPA86_06795, A0A502KXG5)
  2-formamido-N(1)-(5-O-phospho-beta-D-ribosyl)acetamidine + ATP = 5-amino-1-(5-phospho-beta-D-ribosyl)imidazole + ADP + phosphate + H(+) [RHEA:23032]

Sub-pathway: 5-amino-1-(5-phospho-D-ribosyl)imidazole-4-carboxylate from 5-amino-1-(5-phospho-D-ribosyl)imidazole (N5-CAIR route)
Step 1 of 2: 5-(carboxyamino)imidazole ribonucleotide synthase (EC 6.3.4.18). Genes: purK (EPA86_13540, A0A502KNS0)
  5-amino-1-(5-phospho-beta-D-ribosyl)imidazole + hydrogencarbonate + ATP = 5-carboxyamino-1-(5-phospho-D-ribosyl)imidazole + ADP + phosphate + 2 H(+) [RHEA:19317]
Step 2 of 2: 5-(carboxyamino)imidazole ribonucleotide mutase (EC 5.4.99.18). Genes: purE (EPA86_13535, A0A502KT85)
  5-carboxyamino-1-(5-phospho-D-ribosyl)imidazole + H(+) = 5-amino-1-(5-phospho-D-ribosyl)imidazole-4-carboxylate [RHEA:13193]

Sub-pathway: 5-amino-1-(5-phospho-D-ribosyl)imidazole-4-carboxamide from 5-amino-1-(5-phospho-D-ribosyl)imidazole-4-carboxylate
Step 1 of 2: phosphoribosylaminoimidazolesuccinocarboxamide synthase (EC 6.3.2.6). Genes: purC (EPA86_16020, A0A502KNS6)
  5-amino-1-(5-phospho-D-ribosyl)imidazole-4-carboxylate + L-aspartate + ATP = (2S)-2-[5-amino-1-(5-phospho-beta-D-ribosyl)imidazole-4-carboxamido]succinate + ADP + phosphate + 2 H(+) [RHEA:22628]
Step 2 of 2: adenylosuccinate lyase (EC 4.3.2.2). Genes: EPA86_15990 (A0A502KRE2)
  N(6)-(1,2-dicarboxyethyl)-AMP = fumarate + AMP [RHEA:16853]
  (2S)-2-[5-amino-1-(5-phospho-beta-D-ribosyl)imidazole-4-carboxamido]succinate = 5-amino-1-(5-phospho-beta-D-ribosyl)imidazole-4-carboxamide + fumarate [RHEA:23920]

Sub-pathway: formate from 10-formyl-5,6,7,8-tetrahydrofolate
Step 1 of 1: formyltetrahydrofolate deformylase (EC 3.5.1.10). Genes: purU (EPA86_04010, A0A502L6T9)
  (6R)-10-formyltetrahydrofolate + H2O = (6S)-5,6,7,8-tetrahydrofolate + formate + H(+) [RHEA:19833]
